9646 (GEMsforTrophicLevels): Heparan sulfate degradation
Organism: Ailuropoda melanoleuca
30 reactions and 13 genes.

- H2O + heparan sulfate proteoglycan → [protein]-L-serine + heparan sulfate, free chain in the lysosome. HMR_7225 (EC 3.2.1.166), encoded by HPSE2 or HPSE.
- H2O + heparan sulfate, free chain → H+ + heparan sulfate, degradation product 1 + sulfate in the lysosome. HMR_7226 (EC 3.1.6.14), encoded by GNS.
- H2O + heparan sulfate, degradation product 1 → H+ + heparan sulfate, degradation product 2 + sulfate in the lysosome. HMR_7227 (EC 3.10.1.1), encoded by SGSH.
- acetyl-CoA [cytosol] + heparan sulfate, degradation product 2 [lysosome] → CoA [cytosol] + H+ [lysosome] + heparan sulfate, degradation product 3 [lysosome]. HMR_7228 (EC 2.3.1.78), encoded by HGSNAT.
- H2O + heparan sulfate, degradation product 3 → heparan sulfate, degradation product 4 + N-acetylglucosamine in the lysosome. HMR_7229 (EC 3.2.1.50), encoded by NAGLU.
- H2O + heparan sulfate, degradation product 4 → heparan sulfate, degradation product 5 + L-iduronic acid in the lysosome. HMR_7230 (EC 3.2.1.76), encoded by IDUA.
- H2O + heparan sulfate, degradation product 5 → H+ + heparan sulfate, degradation product 6 + sulfate in the lysosome. HMR_7231 (EC 3.1.6.14), encoded by GNS.
- H2O + heparan sulfate, degradation product 6 → H+ + heparan sulfate, degradation product 7 + sulfate in the lysosome. HMR_7232 (EC 3.10.1.1), encoded by SGSH.
- acetyl-CoA [cytosol] + heparan sulfate, degradation product 7 [lysosome] → CoA [cytosol] + H+ [lysosome] + heparan sulfate, degradation product 8 [lysosome]. HMR_7233 (EC 2.3.1.78), encoded by HGSNAT.
- H2O + heparan sulfate, degradation product 8 → heparan sulfate, degradation product 9 + N-acetylglucosamine in the lysosome. HMR_7234 (EC 3.2.1.50), encoded by NAGLU.
- H2O + heparan sulfate, degradation product 9 → glucuronate + heparan sulfate, degradation product 10 in the lysosome. HMR_7235 (EC 3.2.1.31), encoded by KL or GUSB.
- H2O + heparan sulfate, degradation product 10 → H+ + heparan sulfate, degradation product 11 + sulfate in the lysosome. HMR_7236, no gene assigned.
- H2O + heparan sulfate, degradation product 11 → H+ + heparan sulfate, degradation product 12 + sulfate in the lysosome. HMR_7237 (EC 3.1.6.14), encoded by GNS.
- H2O + heparan sulfate, degradation product 12 → H+ + heparan sulfate, degradation product 13 + sulfate in the lysosome. HMR_7238 (EC 3.10.1.1), encoded by SGSH.
- acetyl-CoA [cytosol] + heparan sulfate, degradation product 13 [lysosome] → CoA [cytosol] + H+ [lysosome] + heparan sulfate, degradation product 14 [lysosome]. HMR_7239 (EC 2.3.1.78), encoded by HGSNAT.
- H2O + heparan sulfate, degradation product 14 → heparan sulfate, degradation product 15 + N-acetylglucosamine in the lysosome. HMR_7240 (EC 3.2.1.50), encoded by NAGLU.
- H2O + heparan sulfate, degradation product 15 → H+ + heparan sulfate, degradation product 16 + sulfate in the lysosome. HMR_7241 (EC 3.1.6.13), encoded by IDS.
- H2O + heparan sulfate, degradation product 16 → heparan sulfate, degradation product 17 + L-iduronic acid in the lysosome. HMR_7242 (EC 3.2.1.76), encoded by IDUA.
- H2O + heparan sulfate, degradation product 17 → H+ + heparan sulfate, degradation product 18 + sulfate in the lysosome. HMR_7243, no gene assigned.
- H2O + heparan sulfate, degradation product 18 → H+ + heparan sulfate, degradation product 19 + sulfate in the lysosome. HMR_7244 (EC 3.10.1.1), encoded by SGSH.
- acetyl-CoA [cytosol] + heparan sulfate, degradation product 19 [lysosome] → CoA [cytosol] + H+ [lysosome] + heparan sulfate, degradation product 20 [lysosome]. HMR_7245 (EC 2.3.1.78), encoded by HGSNAT.
- H2O + heparan sulfate, degradation product 20 → heparan sulfate, degradation product 21 + N-acetylglucosamine in the lysosome. HMR_7246 (EC 3.2.1.50), encoded by NAGLU.
- H2O + heparan sulfate, degradation product 21 → H+ + heparan sulfate, degradation product 22 + sulfate in the lysosome. HMR_7247 (EC 3.1.6.13), encoded by IDS.
- H2O + heparan sulfate, degradation product 22 → heparan sulfate, degradation product 23 + L-iduronic acid in the lysosome. HMR_7248 (EC 3.2.1.76), encoded by IDUA.
- H2O + heparan sulfate, degradation product 23 → H+ + heparan sulfate, degradation product 24 + sulfate in the lysosome. HMR_7249, no gene assigned.
- H2O + heparan sulfate, degradation product 24 → heparan sulfate, degradation product 25 + N-acetylglucosamine in the lysosome. HMR_7250 (EC 3.2.1.50), encoded by NAGLU.
- 3 H2O + heparan sulfate, degradation product 25 → D-xylose + 2 galactose + glucuronate in the lysosome. HMR_7251, no gene assigned.
- H2O + hyaluronate → glucuronate + hyaluronan degradation product 1 in the lysosome. HMR_7571 (EC 3.2.1.31), encoded by KL or GUSB.
- H2O + hyaluronan degradation product 1 → hyaluronan biosynthesis, precursor 1 + N-acetylglucosamine in the lysosome. HMR_7572 (EC 3.2.1.52), encoded by HEXB or HEXD or HEXA.
- 2 H2O + hyaluronan biosynthesis, precursor 1 → glucuronate + N-acetylglucosamine in the lysosome. HMR_7573, encoded by GUSB.